A KEGG organism pathway
Organism: Marinobacter psychrophilus (Prokaryotes > Bacteria > other Gammaproteobacteria > Marinobacter)
The steps and any description are KEGG's general ones. This genome's genes are matched to them by orthology.

Reaction sequence 1:
1. Chorismate <=> 4-Hydroxybenzoate. 4-Hydroxybenzoate + Pyruvate <=> Chorismate (R01302, EC 4.1.3.40). Catalysed by chorismate lyase: ABA45_16845.
2. 4-Hydroxybenzoate + all-trans-Polyprenyl diphosphate => 4-Hydroxy-3-polyprenylbenzoate. all-trans-Polyprenyl diphosphate + 4-Hydroxybenzoate <=> 4-Hydroxy-3-polyprenylbenzoate + Diphosphate (R05000, EC 2.5.1.39). Catalysed by 4-hydroxybenzoate polyprenyltransferase: ubiA (ABA45_16850).
3. 4-Hydroxy-3-polyprenylbenzoate => 2-Polyprenylphenol. 2-Polyprenylphenol + CO2 <=> 4-Hydroxy-3-polyprenylbenzoate (R04985, EC 4.1.1.98). Catalysed by 4-hydroxy-3-polyprenylbenzoate decarboxylase: ABA45_02585; flavin prenyltransferase: ABA45_04280.
4. 2-Polyprenylphenol => 2-Polyprenyl-6-hydroxyphenol. 2-Polyprenylphenol + NADPH + H+ + Oxygen <=> 2-Polyprenyl-6-hydroxyphenol + NADP+ + H2O (R08768, EC 1.14.13.240). Catalysed by 2-polyprenylphenol 6-hydroxylase: ABA45_16300.
5. 2-Polyprenyl-6-hydroxyphenol => 2-Polyprenyl-6-methoxyphenol. 2-Polyprenyl-6-hydroxyphenol + S-Adenosyl-L-methionine <=> 2-Polyprenyl-6-methoxyphenol + S-Adenosyl-L-homocysteine (R08769, EC 2.1.1.222). Catalysed by 2-polyprenyl-6-hydroxyphenyl methylase / 3-demethylubiquinone-9 3-methyltransferase: ABA45_06485.
6. 2-Polyprenyl-6-methoxyphenol => 2-Methoxy-6-all-trans-polyprenyl-1,4-benzoquinol. 2-Polyprenyl-6-methoxyphenol + Oxygen <=> 2-Methoxy-6-all-trans-polyprenyl-1,4-benzoquinol + H2O (R12658, EC 1.14.13.-). Catalysed by 2-octaprenyl-6-methoxyphenol hydroxylase: ABA45_16305.
7. 2-Methoxy-6-all-trans-polyprenyl-1,4-benzoquinol => 5-Methoxy-2-methyl-3-(all-trans-polyprenyl)benzene-1,4-diol. S-Adenosyl-L-methionine + 2-Methoxy-6-all-trans-polyprenyl-1,4-benzoquinol <=> S-Adenosyl-L-homocysteine + 5-Methoxy-2-methyl-3-(all-trans-polyprenyl)benzene-1,4-diol (R09737, EC 2.1.1.201). Catalysed by demethylmenaquinone methyltransferase / 2-methoxy-6-polyprenyl-1,4-benzoquinol methylase: ubiE (ABA45_16250).
8. 5-Methoxy-2-methyl-3-(all-trans-polyprenyl)benzene-1,4-diol => 3-Demethylubiquinol. 5-Methoxy-2-methyl-3-(all-trans-polyprenyl)benzene-1,4-diol + Reduced acceptor + Oxygen <=> 3-Demethylubiquinol + Acceptor + H2O (R12067, EC 1.14.99.60). Catalysed by 3-demethoxyubiquinol 3-hydroxylase: ABA45_16935; 3-demethoxyubiquinol 3-hydroxylase: ABA45_06395.
9. 3-Demethylubiquinol => Ubiquinol. S-Adenosyl-L-methionine + 3-Demethylubiquinol <=> S-Adenosyl-L-homocysteine + Ubiquinol (R12657, EC 2.1.1.64). Catalysed by 2-polyprenyl-6-hydroxyphenyl methylase / 3-demethylubiquinone-9 3-methyltransferase: ABA45_06485.

Reaction sequence 2:
1. Chorismate <=> 4-Hydroxybenzoate. Reaction R01302 (ABA45_16845), as in step 1 of reaction sequence 1.
2. 4-Hydroxybenzoate + all-trans-Polyprenyl diphosphate => 4-Hydroxy-3-polyprenylbenzoate. Reaction R05000 (ubiA), as in step 2 of reaction sequence 1.
3. 4-Hydroxy-3-polyprenylbenzoate => 2-Polyprenylphenol. Reaction R04985 (ABA45_02585, ABA45_04280), as in step 3 of reaction sequence 1.
4. 2-Polyprenylphenol => 2-Polyprenyl-6-hydroxyphenol. 2-Polyprenylphenol + Prephenate + Acceptor <=> 2-Polyprenyl-6-hydroxyphenol + Phenylpyruvate + CO2 + Reduced acceptor (R13439, EC 1.97.1.15). Catalysed by 2-(all-trans-polyprenyl)phenol 6-hydroxylase (prephenate) UbiU: ABA45_14910; 2-(all-trans-polyprenyl)phenol 6-hydroxylase (prephenate) UbiV: ABA45_14905.
5. 2-Polyprenyl-6-hydroxyphenol => 2-Polyprenyl-6-methoxyphenol. Reaction R08769 (ABA45_06485), as in step 5 of reaction sequence 1.
6. 2-Polyprenyl-6-methoxyphenol => 2-Methoxy-6-all-trans-polyprenyl-1,4-benzoquinol. 2-Polyprenyl-6-methoxyphenol + Prephenate + Acceptor <=> 2-Methoxy-6-all-trans-polyprenyl-1,4-benzoquinol + Phenylpyruvate + CO2 + Reduced acceptor (R13440, EC 1.97.1.15). Catalysed by 2-(all-trans-polyprenyl)phenol 6-hydroxylase (prephenate) UbiU: ABA45_14910; 2-(all-trans-polyprenyl)phenol 6-hydroxylase (prephenate) UbiV: ABA45_14905.
7. 2-Methoxy-6-all-trans-polyprenyl-1,4-benzoquinol => 5-Methoxy-2-methyl-3-(all-trans-polyprenyl)benzene-1,4-diol. Reaction R09737 (ubiE), as in step 7 of reaction sequence 1.
8. 5-Methoxy-2-methyl-3-(all-trans-polyprenyl)benzene-1,4-diol => 3-Demethylubiquinol. 5-Methoxy-2-methyl-3-(all-trans-polyprenyl)benzene-1,4-diol + Prephenate + Acceptor <=> 3-Demethylubiquinol + Phenylpyruvate + CO2 + Reduced acceptor (R13441, EC 1.97.1.15). Catalysed by 2-(all-trans-polyprenyl)phenol 6-hydroxylase (prephenate) UbiU: ABA45_14910; 2-(all-trans-polyprenyl)phenol 6-hydroxylase (prephenate) UbiV: ABA45_14905.
9. 3-Demethylubiquinol => Ubiquinol. Reaction R12657 (ABA45_06485), as in step 9 of reaction sequence 1.

Further reactions:
* 1,4-Dihydroxy-2-naphthoyl-CoA => 1,4-Dihydroxy-2-naphthoate. 1,4-Dihydroxy-2-naphthoyl-CoA + H2O <=> 1,4-Dihydroxy-2-naphthoate + CoA (R07262, EC 3.1.2.28). Catalysed by 1,4-dihydroxy-2-naphthoyl-CoA hydrolase: ABA45_01285.
* 1,4-Dihydroxy-2-naphthoate + all-trans-Polyprenyl diphosphate => Demethylmenaquinol. all-trans-Polyprenyl diphosphate + 1,4-Dihydroxy-2-naphthoate <=> Demethylmenaquinol + Diphosphate + CO2 (R10757, EC 2.5.1.74). Catalysed by 1,4-dihydroxy-2-naphthoate polyprenyltransferase: ABA45_17400.
* Demethylmenaquinol => Menaquinol. Demethylmenaquinol + S-Adenosyl-L-methionine <=> Menaquinol + S-Adenosyl-L-homocysteine (R09736, EC 2.1.1.163). Catalysed by demethylmenaquinone methyltransferase / 2-methoxy-6-polyprenyl-1,4-benzoquinol methylase: ubiE.
* Phylloquinone => Phylloquinol. Phylloquinone + NADH + H+ <=> Phylloquinol + NAD+ (R03816, EC 1.6.5.2). Catalysed by NAD(P)H dehydrogenase (quinone): ABA45_06640.
* Links 2-Polyprenyl-3-methyl-6-methoxy-1,4-benzoquinone and 2-Polyprenyl-3-methyl-5-hydroxy-6-methoxy-1,4-benzoquinone. 2-Polyprenyl-3-methyl-6-methoxy-1,4-benzoquinone + Reduced acceptor + Oxygen <=> 2-Polyprenyl-3-methyl-5-hydroxy-6-methoxy-1,4-benzoquinone + Acceptor + H2O (R08775, EC 1.14.13.-). Catalysed by 3-demethoxyubiquinol 3-hydroxylase: ABA45_16935; 3-demethoxyubiquinol 3-hydroxylase: ABA45_06395.
* Menaquinone => Menaquinol. Menaquinone + H+ + NADH <=> Menaquinol + NAD+ (R02964, EC 1.6.5.2). Catalysed by NAD(P)H dehydrogenase (quinone): ABA45_06640.
* 2-Polyprenyl-6-methoxyphenol + Oxygen <=> 2-Polyprenyl-6-methoxy-1,4-benzoquinone + H2O (R08773, EC 1.14.13.-). Catalysed by 2-octaprenyl-6-methoxyphenol hydroxylase: ABA45_16305.
* 2-Polyprenyl-6-methoxy-1,4-benzoquinone + S-Adenosyl-L-methionine <=> 2-Polyprenyl-3-methyl-6-methoxy-1,4-benzoquinone + S-Adenosyl-L-homocysteine (R08774). Catalysed by demethylmenaquinone methyltransferase / 2-methoxy-6-polyprenyl-1,4-benzoquinol methylase: ubiE.

Other genes on the map:
* ABA45_14900: hypothetical protein [K24843]

The pathway described above: Ubiquinone and other terpenoid-quinone biosynthesis - Marinobacter psychrophilus
KEGG pathway mpq00130
Class: Metabolism > Metabolism of cofactors and vitamins

Ubiquinone (UQ), also called coenzyme Q, and plastoquinone (PQ) are electron carriers in oxidative phosphorylation and photosynthesis, respectively. The quinoid nucleus of ubiquinone is derived from the shikimate pathway; 4-hydroxybenzoate is directly formed from chorismate in bacteria, while it can be formed from either chorismate or tyrosine in yeast. The following biosynthesis of terpenoid moiety involves reactions of prenylation, decarboxylation, and three hydroxylations alternating with three methylations. The order of these reactions are somewhat different between bacteria and yeast. Phylloquinone (vitamin K1), menaquinone (vitamin K2), and tocopherol (vitamin E) are fat-soluble vitamins. Phylloquinone is a compound present in all photosynthetic plants serving as a cofactor for photosystem I-mediated electron transport. Menaquinone is an obligatory component of the electron-transfer pathway in bacteria.

Modules complete in this genome:
* Ubiquinone biosynthesis, prokaryotes, chorismate (+ polyprenyl-PP) => ubiquinol (M00117)
* Ubiquinone biosynthesis, O2-independent, prokaryotes, chorismate (+ polyprenyl-PP) => ubiquinol (M00989)
